D-Glutamine and D-glutamate metabolism in unclassified Prevotella (metagenomic species pangenome msp_2090)
Subsystem of Gut microbiome atlas model msp_2090, a genome-scale metabolic model of unclassified Prevotella (metagenomic species pangenome msp_2090). It holds 3 reactions.
The model file names no subsystems; reactions are grouped by the subsystem or pathway that their identifiers have in BiGG, VMH, KEGG or MetaCyc, so a group may be only a fragment of its pathway.

- L-Glutamate <-> D-Glutamate in the cytosol. L-Glutamate racemase (EC 5.1.1.3), no gene assigned.
- ATP + D-Glutamate + UDP-N-acetylmuramoyl-L-alanine -> ADP + Phosphate + H+ + UDP-N-acetylmuramoyl-L-alanyl-D-glutamate in the cytosol. UDP-N-acetylmuramoyl-L-alanine:D-glutamate ligase(ADP-forming) (EC 6.3.2.9), no gene assigned.
- ATP + L-Alanine + UDP-MurNAc -> ADP + Phosphate + H+ + UDP-N-acetylmuramoyl-L-alanine in the cytosol. UDP-N-acetylmuramate:L-alanine ligase (ADP-forming) (EC 6.3.2.8), no gene assigned.